One subsystem of Gut microbiome atlas model msp_0867, a genome-scale metabolic model of unclassified Clostridiales 5 (metagenomic species pangenome msp_0867): 33 reactions.
The model file names no subsystems; reactions are grouped by the subsystem or pathway that their identifiers have in BiGG, VMH, KEGG or MetaCyc, so a group may be only a fragment of its pathway.

- Acetyl-CoA + L-Serine → CoA + O-Acetyl-L-serine in the cytosol. serine O-acetyltransferase (EC 2.3.1.30), no gene assigned.
- H2S + O-Acetyl-L-serine → Acetate + H+ + L-Cysteine in the cytosol. O3-Acetyl-L-serine acetate-lyase (adding hydrogen sulfide) (EC 2.5.1.47, 2.5.1.65, 4.2.99.8), no gene assigned.
- L-Cysteine + O-Acetyl-L-homoserine ⇌ Acetate + Cystathionine in the cytosol. O-Acetyl-L-homoserine succinate-lyase (adding cysteine) (EC 2.5.1.49, 4.2.99.9), no gene assigned.
- H2O + L-Cysteine → NH3 + Pyruvate + H2S in the cytosol. L-Cysteine L-homocysteine-lyase (deaminating) (EC 4.1.99.1, 4.4.1.1, 4.4.1.8), no gene assigned.
- H2O + L-Cystine ⇌ NH3 + Pyruvate + Thiocysteine in the cytosol. L-Cystine Lysteine-lyase (deaminating) (EC 4.4.1.1, 4.4.1.8), no gene assigned.
- H2S + O-Acetyl-L-homoserine → Acetate + H+ + Homocysteine in the cytosol. O-Acetyl-L-homoserine acetate-lyase (adding methanethiol) (EC 2.5.1.49, 4.2.99.8, 4.2.99.10), no gene assigned.
- 5-Methyltetrahydrofolate + Homocysteine → L-Methionine + Tetrahydrofolate in the cytosol. 5-Methyltetrahydrofolate:L-homocysteine S-methyltransferase (EC 2.1.1.13, 2.1.1.14), no gene assigned.
- H2O + ATP + L-Methionine ⇌ Phosphate + PPi + S-Adenosyl-L-methionine in the cytosol. ATP:L-methione S-adenosyltransferase (EC 2.5.1.6), no gene assigned.
- S-Adenosyl-L-methionine + H+ → CO2 + S-Adenosylmethioninamine in the cytosol. S-Adenosyl-L-methionine carboxy-lyase (EC 4.1.1.50), no gene assigned.
- Putrescine + S-Adenosylmethioninamine → H+ + 5-Methylthioadenosine + Spermidine in the cytosol. S-Adenosylmethioninamine:putrescine 3-aminopropyltransferase (EC 2.5.1.16), no gene assigned.
- H2O + 5-Methylthioadenosine ⇌ Adenine + 5-Methylthio-D-ribose in the cytosol. Methylthioadenosine methylthioribohydrolase (EC 3.2.2.16, 3.2.2.9), no gene assigned.
- H2O + S-Adenosyl-homocysteine ⇌ Adenine + S-Ribosylhomocysteine in the cytosol. S-Adenosyl-L-homocysteine homocysteinylribohydrolase (EC 3.2.2.9), no gene assigned.
- Phosphate + H+ + 5-Methylthioadenosine ⇌ Adenine + methylthioribose-1-phosphate in the cytosol. 5'-Methylthioadenosine:orthophosphate (EC 2.4.2.28), no gene assigned.
- methylthioribose-1-phosphate ⇌ methylthioribulose-1-phosphate in the cytosol. 5-Methylthio-5-deoxy-D-ribose-1-phosphate ketol-isomerase (EC 5.3.1.23), no gene assigned.
- methylthioribulose-1-phosphate → H2O + 2,3-diketo5-methylthio-1-phosphopentane in the cytosol. S-Methyl-5-thio-D-ribulose-1-phosphate hydro-lyase (EC 4.2.1.109), no gene assigned.
- 2,3-diketo5-methylthio-1-phosphopentane ⇌ H+ + 2-Hydroxy-3-keto-5-methylthiopentenyl-1-phosphate in the cytosol. 2,3-diketo-5-methylthiopentyl-1-phosphate enolase (EC 3.1.3.77), no gene assigned.
- H2O + 2-Hydroxy-3-keto-5-methylthiopentenyl-1-phosphate → Phosphate + H+ + 1,2-dihydroxy-3-keto-5-methylthiopentene in the cytosol. 2-hydroxy-3-keto-5-methylthiopentenyl-1-phosphate phophatase (EC 3.1.3.77), no gene assigned.
- O2 + 1,2-dihydroxy-3-keto-5-methylthiopentene → Formate + H+ + 4-methylthio 2-oxobutyrate in the cytosol. 1,2-dihydroxy-5-(methylthio)pent-1-en-3-one:oxygen oxidoreductase (EC 1.13.11.54), no gene assigned.
- L-Glutamate + 4-methylthio 2-oxobutyrate ⇌ 2-Oxoglutarate + L-Methionine in the cytosol. 2-keto-4-methylthiobutyrate transamination (EC 2.6.1.5, 2.6.1.57), no gene assigned.
- 2-Oxoglutarate + L-Cysteine ⇌ L-Glutamate + Mercaptopyruvate in the cytosol. L-Cysteine:2-oxoglutarate aminotransferase (EC 2.6.1.3, 2.6.1.1), no gene assigned.
- 2-Oxoglutarate + L-Cysteate ⇌ L-Glutamate + 3-Sulfopyruvate in the cytosol. L-Cysteate:2-oxoglutarate aminotransferase (EC 2.6.1.1), no gene assigned.
- L-Glutamate + 3-Sulfinopyruvate → 2-Oxoglutarate + 3-Sulfinoalanine in the cytosol. 3-Sulfino-L-alanine:2-oxoglutarate aminotransferase (EC 2.6.1.1), no gene assigned.
- NADH + H+ + 3-Sulfopyruvate → NAD + (2R)-3-Sulfolactate in the cytosol. (R)-2-hydroxyacid:NAD+ oxidoreductase (EC 1.1.1.272), no gene assigned.
- S-Adenosyl-L-methionine + DNA cytosine → S-Adenosyl-homocysteine + H+ + DNA 5-methylcytosine in the cytosol. S-Adenosyl-L-methionine:DNA (cytosine-5-)-methyltransferase (EC 2.1.1.37), no gene assigned.
- 5-Methyltetrahydropteroyltri-L-glutamate + Homocysteine → L-Methionine + Tetrahydropteroyltri-L-glutamate in the cytosol. 5-Methyltetrahydropteroyltri-L-glutamate:L-homocysteine (EC 2.1.1.14), no gene assigned.
- H2S + O-Succinyl-L-homoserine → Succinate + H+ + Homocysteine in the cytosol. O-Succinyl-L-homoserine succinate-lyase (adding cysteine) (EC 2.5.1.48, 4.2.99.9, 2.5.1.-), no gene assigned.
- O2 + L-Cysteine → H+ + 3-Sulfinoalanine in the cytosol. L-Cysteine:oxygen oxidoreductase (EC 1.13.11.20), no gene assigned.
- L-Serine ⇌ H2O + Dehydroalanine in the cytosol. L-Serine hydro-lyase (deaminating) (EC 4.3.1.17), no gene assigned.
- Acetyl-CoA + L-Homoserine → CoA + O-Acetyl-L-homoserine in the cytosol. Acetyl-CoA:L-homoserine O-acetyltransferase (EC 2.3.1.31), no gene assigned.
- H2S2O3 + O-Acetyl-L-homoserine + trdrd → Acetate + Sulfite + Homocysteine + trdox in the cytosol. O-Acetyl-L-homoserine acetate-lyase (adding methanethiol) (EC 2.5.1.49), no gene assigned.
- Succinyl-CoA + L-Homoserine → CoA + O-Succinyl-L-homoserine in the cytosol. Succinyl-CoA:L-homoserine O-succinyltransferase (EC 2.3.1.46), no gene assigned.
- H2O + O-Succinyl-L-homoserine → NH3 + Succinate + H+ + 2-Oxobutyrate in the cytosol. O-Succinyl-L-homoserine succinate-lyase (adding cysteine) (EC 2.5.1.48, 4.2.99.9), no gene assigned.
- H2O + L-Cysteate → NH3 + Pyruvate + Sulfite in the cytosol. L-cysteate bisulfite-lyase (deaminating) (EC 4.4.1.25), no gene assigned.

Subsystem: Cysteine and methionine metabolism